Glycine, serine, alanine, and threonine metabolism in Pediococcus ethanolidurans DSM 22301
Subsystem of EMBL GEMs Pediococcus ethanolidurans DSM 22301, a genome-scale metabolic model of Pediococcus ethanolidurans DSM 22301. It holds 3 reactions and 1 gene.
The model file names no subsystems; reactions are grouped by the subsystem or pathway that their identifiers have in BiGG, VMH, KEGG or MetaCyc, so a group may be only a fragment of its pathway.

1. HSDx, EC 1.1.1.3
   L-Homoserine + NAD+ <-> L-Aspartate 4-semialdehyde + H+ + NADH  (cytosol)

2. L-allo-Threonine Aldolase, EC 4.1.2.5
   L-Allo-threonine -> Acetaldehyde + Glycine  (cytosol)
   Genes: WP_057807263.1

3. Threonine aldolase, EC 4.1.2.5
   L-Threonine -> Acetaldehyde + Glycine  (cytosol)
   Genes: WP_057807263.1